# Burkholderia anthina SO82

Carbohydrate-active enzymes of this genome, by CAZy family (locus or protein name [GenBank protein]).
Taxonomy ID: 179879
Lineage: cellular organisms; Bacteria; Pseudomonadati; Pseudomonadota; Betaproteobacteria; Burkholderiales; Burkholderiaceae; Burkholderia; Burkholderia cepacia complex
Glycoside Hydrolases (GH) in 55 proteins; GlycosylTransferases (GT) in 81 proteins; Carbohydrate Esterases (CE) in 4 proteins; Carbohydrate-Binding Modules (CBM) in 14 proteins

GH2
  OH687_27110 [WJN73985.1]
GH3
  OH687_12415 [WJN77636.1]
  OH687_27005 [WJN73964.1]
GH8
  OH687_13795 [WJN77906.1]
GH13
  OH687_38185 [WJN79735.1]
  OH687_38210 (TreY) [WJN79740.1]
GH15
  OH687_37970 [WJN79692.1]
  OH687_01200 [WJN75449.1]
GH18+CBM5+CBM5
  OH687_15475 [WJN78230.1]
GH19
  OH687_24490 [WJN73471.1]
  OH687_28980 [WJN74350.1]
GH20
  OH687_04375 [WJN76076.1]
GH23
  OH687_11290 [WJN77422.1]
  OH687_18065 [WJN78732.1]
  OH687_05600 [WJN76320.1]
  OH687_32715 [WJN75080.1]
GH23+CBM50+CBM50
  OH687_13220 [WJN77793.1]
GH28
  OH687_19780 [WJN72543.1]
GH31
  OH687_26835 [WJN73931.1]
GH32
  OH687_27430 [WJN74049.1]
GH35
  OH687_01475 [WJN75503.1]
GH37
  OH687_30955 [WJN74736.1]
GH42
  OH687_36925 [WJN79485.1]
  OH687_19940 [WJN72575.1]
GH53
  OH687_36935 [WJN79487.1]
GH68
  OH687_27435 [WJN74050.1]
GH73
  OH687_05505 (FlgJ) [WJN76301.1]
GH74
  OH687_29790 [WJN74508.1]
GH77
  OH687_38205 (MalQ) [WJN79739.1]
GH87
  OH687_27085 [WJN73980.1]
GH92
  OH687_22445 [WJN73071.1]
  OH687_22440 [WJN73070.1]
GH102
  OH687_09100 [WJN76998.1]
GH103
  OH687_11975 (MltB) [WJN77550.1]
GH104
  OH687_13360 (fragment) [WJN77821.1]
  OH687_01485 [WJN75505.1]
GH176
  OH687_31515 [WJN74846.1]
GHnc
  OH687_13680 [WJN77883.1]
  OH687_28275 [WJN74211.1]
  OH687_38790 [WJN72083.1]
  OH687_30840 [WJN74713.1]
  OH687_22260 [WJN73035.1]
  OH687_21135 [WJN72814.1]
  OH687_33065 [WJN75146.1]
  OH687_25830 [WJN73733.1]
  OH687_06865 [WJN76565.1]
  OH687_38800 [WJN72085.1]
  OH687_16795 [WJN78494.1]
GHnc+GH13
  OH687_38180 [WJN79734.1]
GT1
  OH687_16110 [WJN78357.1]
  OH687_24270 [WJN73427.1]
  OH687_32430 [WJN75024.1]
GT2
  OH687_16620 [WJN78459.1]
  OH687_10940 [WJN77354.1]
  OH687_38410 [WJN79780.1]
  OH687_11045 [WJN77374.1]
  OH687_38435 [WJN79785.1]
  OH687_36750 [WJN79450.1]
  OH687_13535 [WJN77854.1]
  OH687_11005 [WJN77366.1]
  OH687_13575 [WJN77862.1]
  OH687_13820 [WJN77911.1]
  OH687_04015 [WJN76005.1]
  OH687_27060 [WJN73975.1]
  OH687_26535 (IcaA) [WJN73871.1]
  OH687_32415 [WJN75022.1]
  OH687_24850 [WJN73543.1]
  OH687_01110 [WJN75431.1]
  OH687_19535 [WJN72494.1]
  OH687_26165 (fragment) [WJN73800.1]
  OH687_01105 [WJN75430.1]
GT2+GT2
  OH687_10945 [WJN77355.1]
GT2+GT4
  OH687_10995 [WJN77364.1]
GT4
  OH687_38425 [WJN79783.1]
  OH687_07540 [WJN76699.1]
  OH687_12585 [WJN77666.1]
  OH687_16750 [WJN78485.1]
  OH687_38390 [WJN79776.1]
  OH687_11040 [WJN77373.1]
  OH687_27075 [WJN73978.1]
  OH687_39455 [WJN72214.1]
  OH687_27070 [WJN73977.1]
  OH687_20515 [WJN72690.1]
  OH687_00895 [WJN75388.1]
  OH687_24870 [WJN73547.1]
  OH687_24865 [WJN73546.1]
GT4+GT2
  OH687_10960 [WJN77358.1]
GT4+GT4
  OH687_25655 [WJN73703.1]
GT4+GTnc
  OH687_07420 [WJN76675.1]
GT9
  OH687_11065 (WaaC) [WJN77378.1]
  OH687_38430 [WJN79784.1]
  OH687_11570 (Waac-2) [WJN77475.1]
  OH687_38445 [WJN79787.1]
  OH687_01125 [WJN75434.1]
  OH687_01120 [WJN75433.1]
  OH687_03320 (WaaF) [WJN75867.1]
GT19
  OH687_17390 (LpxB) [WJN78608.1]
GT20
  OH687_12575 (Ostα-2) [WJN77664.1]
  OH687_28295 (Ostα-3) [WJN74215.1]
  OH687_01900 (OstA) [WJN75587.1]
GT21
  OH687_12645 [WJN77678.1]
GT28
  OH687_09235 (MurG) [WJN77020.1]
GT30
  OH687_11075 [WJN77380.1]
GT41
  OH687_07460 [WJN76683.1]
  OH687_07465 [WJN76684.1]
  OH687_07450 [WJN76681.1]
GT51
  OH687_09525 (MtgA) [WJN77076.1]
  OH687_17110 [WJN78554.1]
  OH687_08330 [WJN76847.1]
  OH687_28925 (PbpC) [WJN74339.1]
  OH687_27830 [WJN74127.1]
  OH687_33205 [WJN75172.1]
  OH687_32635 (Pbpc-2) [WJN75064.1]
  OH687_19035 [WJN72394.1]
GT60
  OH687_06010 [WJN76400.1]
GT83
  OH687_16605 [WJN78456.1]
GT104
  OH687_12430 [WJN77639.1]
GT119
  OH687_09225 (FtsW) [WJN77018.1]
  OH687_06205 (RodA) [WJN76439.1]
GT121
  OH687_01115 [WJN75432.1]
GTnc
  OH687_10470 [WJN77261.1]
  OH687_11000 [WJN77365.1]
  OH687_24855 [WJN73544.1]
GTnc+GT2
  OH687_10975 [WJN77360.1]
  OH687_28990 [WJN74352.1]
CE4
  OH687_17195 [WJN78571.1]
CE4+GH153
  OH687_26540 (PgaB) [WJN73872.1]
CE9
  OH687_04395 (NagA) [WJN76080.1]
CE11
  OH687_09270 (LpxC) [WJN77027.1]
CBM13
  OH687_12940 [WJN77737.1]
CBM32
  OH687_32385 [WJN75016.1]
CBM48+GH13
  OH687_38200 (TreZ) [WJN79738.1]
  OH687_38195 (TreX) [WJN79737.1]
  OH687_38190 (GlgB) [WJN79736.1]
CBM50
  OH687_13415 [WJN77831.1]
  OH687_16725 [WJN78480.1]
  OH687_14175 [WJN77981.1]
  OH687_16405 [WJN78416.1]
  OH687_25325 [WJN73637.1]
  OH687_29565 [WJN74464.1]
CBM50+GH24
  OH687_13335 [WJN77816.1]